A KEGG organism pathway
Organism: Lysobacter arenosi (Prokaryotes > Bacteria > other Gammaproteobacteria > Lysobacter)
Genes are placed on KEGG's reference pathway by orthology. The organism may not use every step.
Only part of this genome's gene assignments is listed here.

Reaction sequence 1
(1) Sulfate <=> Adenylyl sulfate. ATP + Sulfate <=> Diphosphate + Adenylyl sulfate (R00529, EC 2.7.7.4). Catalysed by bifunctional enzyme CysN/CysC: cysN (HIV01_000345); sulfate adenylyltransferase subunit 2: cysD (HIV01_000340).
(2) Adenylyl sulfate => 3'-Phosphoadenylyl sulfate. ATP + Adenylyl sulfate <=> ADP + 3'-Phosphoadenylyl sulfate (R00509, EC 2.7.1.25). Catalysed by bifunctional enzyme CysN/CysC: cysN.
(3) 3'-Phosphoadenylyl sulfate => Sulfite. Thioredoxin + 3'-Phosphoadenylyl sulfate <=> Thioredoxin disulfide + Sulfite + Adenosine 3',5'-bisphosphate (R02021, EC 1.8.4.8). Catalysed by phosphoadenosine phosphosulfate reductase: HIV01_000325.
(4) Sulfite <=> Hydrogen sulfide. Hydrogen sulfide + 3 NADP+ + 3 H2O <=> Sulfite + 3 NADPH + 3 H+ (R00858, EC 1.8.1.2). Catalysed by sulfite reductase (NADPH) flavoprotein alpha-component: HIV01_000335, HIV01_000370; sulfite reductase (NADPH) hemoprotein beta-component: cysI (HIV01_000330).

Reaction sequence 2 (genes listed for only part of it)
(1) S,S-Dimethyl-beta-propiothetin => 3-(Methylthio)propanoate. Reaction R10333.
(2) 3-(Methylthio)propanoate => 3-(Methylthio)propanoyl-CoA. ATP + 3-(Methylthio)propanoate + CoA <=> AMP + Diphosphate + 3-(Methylthio)propanoyl-CoA (R10820, EC 6.2.1.44). Catalysed by 3-(methylthio)propionyl---CoA ligase: HIV01_005770.
(3) 3-(Methylthio)propanoyl-CoA => 3-(Methylthio)acryloyl-CoA. 3-(Methylthio)propanoyl-CoA + Acceptor <=> 3-(Methylthio)acryloyl-CoA + Reduced acceptor (R11130, EC 1.3.99.41). Catalysed by 3-(methylsulfanyl)propanoyl-CoA dehydrogenase: HIV01_000980.
(4) 3-(Methylthio)acryloyl-CoA => Methanethiol + Acetaldehyde. Reaction R10936.

Further reactions
O-Acetyl-L-serine + Hydrogen sulfide => L-Cysteine. O-Acetyl-L-serine + Hydrogen sulfide <=> L-Cysteine + Acetate (R00897, EC 2.5.1.47). Catalysed by cysteine synthase: cysK (HIV01_000310), cysK (HIV01_017430).
3'-Phosphoadenylyl sulfate => Adenylyl sulfate. 3'-Phosphoadenylyl sulfate + H2O <=> Adenylyl sulfate + Orthophosphate (R00508, EC 3.1.3.7). Catalysed by 3'(2'), 5'-bisphosphate nucleotidase: cysQ (HIV01_009315).
O-Succinyl-L-homoserine + Hydrogen sulfide => Succinate + L-Homocysteine. O-Succinyl-L-homoserine + Hydrogen sulfide <=> L-Homocysteine + Succinate (R01288, EC 2.5.1.48). Catalysed by cystathionine gamma-synthase: HIV01_018000.
Sulfite => Sulfate. Sulfite + Quinone + H2O <=> Sulfate + Hydroquinone (R11487, EC 1.8.5.6). Catalysed by sulfite dehydrogenase (quinone) subunit SoeA: HIV01_011915; sulfite dehydrogenase (quinone) subunit SoeB: HIV01_011925.
Thiosulfate => Sulfite. Thiosulfate + Cyanide ion <=> Sulfite + Thiocyanate (R01931, EC 2.8.1.1). Catalysed by thiosulfate/3-mercaptopyruvate sulfurtransferase: HIV01_007195.
L-Homoserine => O-Succinyl-L-homoserine. Succinyl-CoA + L-Homoserine <=> CoA + O-Succinyl-L-homoserine (R01777, EC 2.3.1.46). Catalysed by homoserine O-acetyltransferase/O-succinyltransferase: HIV01_003535, HIV01_017995.

Other genes on the map
HIV01_012925: sulfate\/molybdate ABC transporter ATP-binding protein [K02045; EC 7.3.2.3]
cysT (HIV01_012915): sulfate/thiosulfate transport system permease protein [K02046]
cysW (HIV01_012920): sulfate/thiosulfate transport system permease protein [K02047]

This pathway is Sulfur metabolism - Lysobacter arenosi.
KEGG pathway lare00920
Class: Metabolism > Energy metabolism

Sulfur is an essential element for life and the metabolism of organic sulfur compounds plays an important role in the global sulfur cycle. Sulfur occurs in various oxidation states ranging from +6 in sulfate to -2 in sulfide (H2S). Sulfate reduction can occur in both an energy consuming assimilatory pathway and an energy producing dissimilatory pathway. The assimilatory pathway, which is found in a wide range of organisms, produces reduced sulfur compounds for the biosynthesis of S-containing amino acids and does not lead to direct excretion of sulfide. In the dissimilatory pathway, which is restricted to obligatory anaerobic bacterial and archaeal lineages, sulfate (or sulfur) is the terminal electron acceptor of the respiratory chain producing large quantities of inorganic sulfide. Both pathways start from the activation of sulfate by reaction with ATP to form adenylyl sulfate (APS). In the assimilatory pathway APS is converted to 3'-phosphoadenylyl sulfate (PAPS) and then reduced to sulfite, and sulfite is further reduced to sulfide by the assimilatory sulfite reductase. In the dissimilatory pathway APS is directly reduced to sulfite, and sulfite is further reduced to sulfide by the dissimilatory sulfite reductase. The capacity for oxidation of sulfur is quite widespread among bacteria and archaea, comprising phototrophs and chemolithoautotrophs. The SOX (sulfur-oxidation) system is a well-known sulfur oxidation pathway and is found in both photosynthetic and non-photosynthetic sulfur-oxidizing bacteria. Green sulfur bacteria and purple sulfur bacteria carry out anoxygenic photosynthesis with reduced sulfur compounds such as sulfide and elemental sulfur, as well as thiosulfate (in some species with the SOX system), as the electron donor for photoautotrophic growth. In some chemolithoautotrophic sulfur oxidizers (such as Thiobacillus denitrificans), it has been suggested that dissimilatory sulfur reduction enzymes operate in the reverse direction, forming a sulfur oxidation pathway from sulfite to APS and then to sulfate.

Modules complete in this genome
Assimilatory sulfate reduction, sulfate => H2S (M00176)
